Organism: Daucus carota
Source: MapMan bin assignment (PLAZA 5.0)

Genes assigned to this bin (1):
- DCAR_006895

MapMan bin: Cell cycle organisation > organellar DNA replication > DNA recombination > Holliday junction resolvase (MOC1)
Identifier: 13.5.7.3
Parent bin: Cell cycle organisation > organellar DNA replication > DNA recombination
